Enterobactin biosynthesis in Acerihabitans arboris

Class: Siderophore biosynthesis. Proteins placed by automatic annotation (unreviewed entries).

Member. Genes: GRH90_22260 (A0A845SQ27)
  apo-[aryl-carrier protein] + CoA = holo-[aryl-carrier protein] + adenosine 3',5'-bisphosphate + H(+) [RHEA:48404]
  apo-[peptidyl-carrier protein] + CoA = holo-[peptidyl-carrier protein] + adenosine 3',5'-bisphosphate + H(+) [RHEA:46228]
